Organism: Mus musculus (translated from human by orthology)
Evidence: text mining, prediction, high-throughput screens or automatic expansion of pathway diagrams; not curated as such by hand

Text-mined or predicted regulation:
1. Tal1 (T-cell acute lymphocytic leukemia protein 1 homolog) regulates transcription of [this gene product] [PAZAR, DoRothEA confidence D; PMID 21795385]
2. Transcription factors without a cited paper, each regulates transcription of [this gene product]: Cebpa, Ctcf, Fos, Gata2, Gata3, Hnf4a, Mitf, Runx1, Sox2, Spi1, Stat1, Tfap2c [PAZAR, DoRothEA confidence D]; Esr1 [ENCODE-proximal]; Hinfp, Zfx [ReMap, DoRothEA confidence D]

Target: Evi5
Identifier: E9Q9B1